Organism: Pandoraea eparura. Proteins placed by automatic annotation (unreviewed entries).

Member: apolipoprotein N-acyltransferase (EC 2.3.1.269). Genes: lnt (PEP31012_00680, A0A5E4SA21)
  N-terminal S-1,2-diacyl-sn-glyceryl-L-cysteinyl-[lipoprotein] + a glycerophospholipid = N-acyl-S-1,2-diacyl-sn-glyceryl-L-cysteinyl-[lipoprotein] + a 2-acyl-sn-glycero-3-phospholipid + H(+) [RHEA:48228]

Pathway: lipoprotein biosynthesis (N-acyl transfer) (protein modification) in Pandoraea eparura.
